flavin biosynthesis I (bacteria and plants)

Organism: Cicer arietinum ICC4958
Source: Carietinum_icc4958Cyc enzyme list, placed on PMN pathways by enzyme name (computationally predicted pathway/genome database)

Reaction steps:
1. 4 H2O + GTP => 3 H+ + 2 phosphate + 2,5-diamino-6-(5-phospho-D-ribosylamino)pyrimidin-4(3H)-one + formate (EC 3.5.4.25; GTP-CYCLOHYDRO-II-RXN)
   enzyme: GTP cyclohydrolase II, encoded by Ca_23780, Ca_00336, Ca_08333, Ca_02566, Ca_16533
2. H+ + H2O + 2,5-diamino-6-(5-phospho-D-ribosylamino)pyrimidin-4(3H)-one => 5-amino-6-(5-phospho-D-ribosylamino)uracil + ammonium (EC 3.5.4.26; RIBOFLAVINSYNDEAM-RXN)
   enzyme: diaminohydroxyphosphoribosylaminopyrimidine deaminase, encoded by Ca_19061
3. 5-amino-6-(5-phospho-D-ribosylamino)uracil + NADPH + H+ => 5-amino-6-(5-phospho-D-ribitylamino)uracil + NADP+ (EC 1.1.1.193; RIBOFLAVINSYNREDUC-RXN)
   enzyme: 5-amino-6-(5-phosphoribosylamino)uracil reductase, encoded by Ca_06612
4. 5-amino-6-(5-phospho-D-ribitylamino)uracil + H2O => 5-amino-6-(D-ribitylamino)uracil + phosphate (EC 3.1.3.104; RIBOPHOSPHAT-RXN)
   enzyme: 5-amino-6-(5-phospho-D-ribitylamino)uracil phosphatase, encoded by Ca_13223, Ca_15757
5. D-ribulose 5-phosphate => H+ + formate + 1-deoxy-L-glycero-tetrulose 4-phosphate (EC 4.1.99.12; DIOHBUTANONEPSYN-RXN)
   enzyme: 3,4-dihydroxy-2-butanone-4-phosphate synthase, encoded by Ca_02566, Ca_28327
6. 5-amino-6-(D-ribitylamino)uracil + 1-deoxy-L-glycero-tetrulose 4-phosphate => H+ + 6,7-dimethyl-8-(1-D-ribityl)lumazine + phosphate + 2 H2O (EC 2.5.1.78; LUMAZINESYN-RXN)
   enzyme: 6,7-dimethyl-8-ribityllumazine synthase, encoded by Ca_28332, Ca_16463
   follows step 4
7. H+ + 2 6,7-dimethyl-8-(1-D-ribityl)lumazine => 5-amino-6-(D-ribitylamino)uracil + riboflavin (EC 2.5.1.9; RIBOFLAVIN-SYN-RXN)
   enzyme: riboflavin synthase, encoded by Ca_28485, Ca_17657
8. ATP + riboflavin => FMN + ADP + H+ (EC 2.7.1.26; RIBOFLAVINKIN-RXN)
   enzyme: riboflavin kinase, encoded by Ca_00581, Ca_28421, Ca_16731
9. FMN + ATP + H+ <=> FAD + diphosphate (EC 2.7.7.2; FADSYN-RXN)
   enzyme: FMN adenylyltransferase, encoded by Ca_07972, Ca_28421

Genes (18): Ca_23780, Ca_00336, Ca_08333, Ca_02566, Ca_16533, Ca_19061, Ca_06612, Ca_13223, Ca_15757, Ca_28327, Ca_28332, Ca_16463, Ca_28485, Ca_17657, Ca_00581, Ca_28421, Ca_16731, Ca_07972

Identifier: RIBOSYN2-PWY
Synonyms: riboflavin, FMN and FAD biosynthesis; vitamin B2 biosynthesis
Pathway class: Flavin Biosynthesis
Evidence in the reference record: experimental

Summary (from the reference record of this pathway):
General background: Riboflavin (vitamin B2) is produced exclusively in microorganisms and plants and has to be taken up by humans through their diet. In addition, a large amount of riboflavin is manufactured biotechnically to satisfy the need for this vitamin in human and animal nutrition and as a food colorant [PMID 16010344]. Riboflavin is the precursor for the flavocoenzymes FMN and FAD which constitute essential cofactors in crucial life processes in all organisms such as electron transport, photosynthesis, fatty acid oxidation and vitamin metabolism [PMID 16183635]. About the pathway: The biosynthesis of riboflavin is fed by two branches and is built from one molecule of GTP and two molecules of ribulose 5-phosphate. The first committed step in the pathway is catalyzed by GTP cyclohydrolase II which is a bifunctional enzyme also expressing 3,4-dihydroxy-2-butanone 4-phosphate synthase activity. Therefore the enzyme catalyzes the first steps in both branches, i.e. the formation of the pyrimidine and of the carbohydrate from GTP and ribulose-5-phosphate, respectively [PMID 7642114] [PMID 10783978]. The deamination of the reaction product 2,5-diamino-6-ribosylamino-4(3H)-pyrimidinone 5'-phosphate to form 5-amino-6-ribosylamino-2,4(1H,3H)-pyrimidinedione 5'-phosphate is carried out by diaminohydroxyphosphoribosylaminopyrimidine deaminase which activity has been demonstrated in Arabidopsis thaliana [PMID 15208317]. The further metabolization to 5-amino-6-ribitylamino-2,4(1H,3H)-pyrimidinedione occurs by the consecutive action of a reductase and a phosphatase which both have not yet been identified in Arabidopsis. The condensation of that pyrimidine derivative with 3,4-dihydroxy-2-butanone-4-phosphate (from the ribulose 5-phosphate branch) to afford 6,7-dimethyl-8-ribityllumazine is carried out by 6,7-dimethyl-8-ribityllumazine (DMRL) synthase [PMID 10419541], an enzyme with a complex structure of 60 identical 16.5-kDa subunits [PMID 10595538]. The following dismutation of 6,7-dimethyl-8-ribityllumazine to form riboflavin is catalyzed by riboflavin synthase. The dismutation side-product 5-amino-6-ribitylamino-2,4(1H,3H)-pyrimidinedione is than recycled and fed back to the riboflavin biosynthetic route [PMID 15927885]. Beyond the scope of riboflavin biosynthesis the formation of the flavocoenzymes FMN and FAD is catalyzed by two phosphotransferases, i.e. riboflavin kinase and FMN adenylyltransferase, respectively. The former enzyme has been identified and characterized in Arabidopsis actually demonstrating the bifunctional nature of the enzyme as riboflavin synthase/FMN hydrolase [PMID 16183635].
